Pathway: Terpenoid backbone biosynthesis - Pandoraea oxalativorans
KEGG pathway pox00900
Organism: Pandoraea oxalativorans (Prokaryotes > Bacteria > Betaproteobacteria > Pandoraea)
Genes are placed on KEGG's reference pathway by orthology. The organism may not use every step.
Class: Metabolism > Metabolism of terpenoids and polyketides

Terpenoids, also known as isoprenoids, are a large class of natural products consisting of isoprene (C5) units. There are two biosynthetic pathways, the mevalonate pathway and the non-mevalonate pathway or the MEP/DOXP pathway, for the terpenoid building blocks: isopentenyl diphosphate (IPP) and dimethylallyl diphosphate (DMAPP). The action of prenyltransferases then generates higher-order building blocks: geranyl diphosphate (GPP), farsenyl diphosphate (FPP), and geranylgeranyl diphosphate (GGPP), which are the precursors of monoterpenoids (C10), sesquiterpenoids (C15), and diterpenoids (C20), respectively. Condensation of these building blocks gives rise to the precursors of sterols (C30) and carotenoids (C40). The MEP/DOXP pathway is absent in higher animals and fungi, but in green plants the MEP/DOXP and mevalonate pathways co-exist in separate cellular compartments. The MEP/DOXP pathway, operating in the plastids, is responsible for the formation of essential oil monoterpenes and linalyl acetate, some sesquiterpenes, diterpenes, and carotenoids and phytol. The mevalonate pathway, operating in the cytosol, gives rise to triterpenes, sterols, and most sesquiterpenes.

C5 isoprenoid biosynthesis, non-mevalonate pathway (module M00096, partly present)
Step 1: D-Glyceraldehyde 3-phosphate + Pyruvate <=> 1-Deoxy-D-xylulose 5-phosphate. Pyruvate + D-Glyceraldehyde 3-phosphate <=> 1-Deoxy-D-xylulose 5-phosphate + CO2 (R05636, EC 2.2.1.7). Catalysed by 1-deoxy-D-xylulose-5-phosphate synthase: MB84_11745, MB84_20845.
Step 2: 1-Deoxy-D-xylulose 5-phosphate => 2-C-Methyl-D-erythritol 4-phosphate. 2-C-Methyl-D-erythritol 4-phosphate + NADP+ <=> 1-Deoxy-D-xylulose 5-phosphate + NADPH + H+ (R05688, EC 1.1.1.267). Catalysed by 1-deoxy-D-xylulose-5-phosphate reductoisomerase: MB84_15455.
Step 3: 2-C-Methyl-D-erythritol 4-phosphate => 4-(Cytidine 5'-diphospho)-2-C-methyl-D-erythritol. 2-C-Methyl-D-erythritol 4-phosphate + CTP <=> 4-(Cytidine 5'-diphospho)-2-C-methyl-D-erythritol + Diphosphate (R05633, EC 2.7.7.60). Catalysed by 2-C-methyl-D-erythritol 4-phosphate cytidylyltransferase: MB84_18705.
Step 4: 4-(Cytidine 5'-diphospho)-2-C-methyl-D-erythritol => 2-Phospho-4-(cytidine 5'-diphospho)-2-C-methyl-D-erythritol. 4-(Cytidine 5'-diphospho)-2-C-methyl-D-erythritol + ATP <=> 2-Phospho-4-(cytidine 5'-diphospho)-2-C-methyl-D-erythritol + ADP (R05634, EC 2.7.1.148). Catalysed by 4-diphosphocytidyl-2-C-methyl-D-erythritol kinase: MB84_07370.
Step 5: 2-Phospho-4-(cytidine 5'-diphospho)-2-C-methyl-D-erythritol => 2-C-Methyl-D-erythritol 2,4-cyclodiphosphate. 2-Phospho-4-(cytidine 5'-diphospho)-2-C-methyl-D-erythritol <=> 2-C-Methyl-D-erythritol 2,4-cyclodiphosphate + CMP (R05637, EC 4.6.1.12). Catalysed by 2-C-methyl-D-erythritol 2,4-cyclodiphosphate synthase: MB84_18700.
Step 6: 2-C-Methyl-D-erythritol 2,4-cyclodiphosphate => 1-Hydroxy-2-methyl-2-butenyl 4-diphosphate. 2-C-Methyl-D-erythritol 2,4-cyclodiphosphate + 2 Reduced ferredoxin <=> 1-Hydroxy-2-methyl-2-butenyl 4-diphosphate + H2O + 2 Oxidized ferredoxin (R08689, EC 1.17.7.1). Catalysed by (E)-4-hydroxy-3-methylbut-2-enyl-diphosphate synthase: MB84_14160. Alternatively: 1-Hydroxy-2-methyl-2-butenyl 4-diphosphate + H2O + Oxidized flavodoxin <=> 2-C-Methyl-D-erythritol 2,4-cyclodiphosphate + Reduced flavodoxin (R10859, EC 1.17.7.3). Catalysed by (E)-4-hydroxy-3-methylbut-2-enyl-diphosphate synthase: MB84_14160.
Step 7: 1-Hydroxy-2-methyl-2-butenyl 4-diphosphate => Isopentenyl diphosphate. 1-Hydroxy-2-methyl-2-butenyl 4-diphosphate + 2 Reduced ferredoxin + 2 H+ <=> Isopentenyl diphosphate + 2 Oxidized ferredoxin + H2O (R05884, EC 1.17.7.4). Catalysed by 4-hydroxy-3-methylbut-2-en-1-yl diphosphate reductase: MB84_11725, MB84_23970.
Step 8: Isopentenyl diphosphate <=> Dimethylallyl diphosphate. Reaction R01123. No gene is listed for this step.

C10-C20 isoprenoid biosynthesis, bacteria (module M00364, partly present)
Step 1: Dimethylallyl diphosphate + Isopentenyl diphosphate => Geranyl diphosphate. Dimethylallyl diphosphate + Isopentenyl diphosphate <=> Diphosphate + Geranyl diphosphate (R01658, EC 2.5.1.1). Catalysed by farnesyl diphosphate synthase: MB84_20850.
Step 2: Geranyl diphosphate + Isopentenyl diphosphate => trans,trans-Farnesyl diphosphate. Geranyl diphosphate + Isopentenyl diphosphate <=> Diphosphate + trans,trans-Farnesyl diphosphate (R02003, EC 2.5.1.10). Catalysed by farnesyl diphosphate synthase: MB84_20850.
Step 3: trans,trans-Farnesyl diphosphate + Isopentenyl diphosphate => Geranylgeranyl diphosphate. Reaction R02061. No gene is listed for this step.

Further reactions
  Acetyl-CoA <=> Acetoacetyl-CoA. 2 Acetyl-CoA <=> CoA + Acetoacetyl-CoA (R00238, EC 2.3.1.9). Catalysed by acetyl-CoA C-acetyltransferase: MB84_06670, MB84_23450, MB84_18770, MB84_18795, MB84_18470.
  trans-Anhydromevalonate 5-phosphate => Isopentenyl phosphate. trans-Anhydromevalonate 5-phosphate <=> Isopentenyl phosphate + CO2 (R12895, EC 4.1.1.126). Catalysed by flavin prenyltransferase: MB84_02030.
  1-Hydroxy-2-methyl-2-butenyl 4-diphosphate => Dimethylallyl diphosphate. Dimethylallyl diphosphate + 2 Oxidized ferredoxin + H2O <=> 1-Hydroxy-2-methyl-2-butenyl 4-diphosphate + 2 Reduced ferredoxin + 2 H+ (R08210, EC 1.17.7.4). Catalysed by 4-hydroxy-3-methylbut-2-en-1-yl diphosphate reductase: MB84_11725, MB84_23970.
  trans,trans-Farnesyl diphosphate => di-trans,poly-cis-Undecaprenyl diphosphate. trans,trans-Farnesyl diphosphate + 8 Isopentenyl diphosphate <=> di-trans,poly-cis-Undecaprenyl diphosphate + 8 Diphosphate (R06447, EC 2.5.1.31). Catalysed by undecaprenyl diphosphate synthase: MB84_15445.
  trans,trans-Farnesyl diphosphate => all-trans-Octaprenyl diphosphate. trans,trans-Farnesyl diphosphate + 5 Isopentenyl diphosphate <=> all-trans-Octaprenyl diphosphate + 5 Diphosphate (R09248, EC 2.5.1.90). Catalysed by octaprenyl-diphosphate synthase: MB84_01495.
  S-Farnesyl protein => Protein C-terminal S-farnesyl-L-cysteine. S-Farnesyl protein + H2O <=> Protein C-terminal S-farnesyl-L-cysteine + Peptide (R09845, EC 3.4.24.84). Catalysed by STE24 endopeptidase: MB84_12910.

Compounds on the reference map, across all species
Pyruvate; Acetyl-CoA; D-Glyceraldehyde 3-phosphate; Isopentenyl diphosphate; Dimethylallyl diphosphate; Acetoacetyl-CoA; Geranyl diphosphate; Geranylgeranyl diphosphate; (S)-3-Hydroxy-3-methylglutaryl-CoA; (R)-Mevalonate; trans,trans-Farnesyl diphosphate; (R)-5-Phosphomevalonate; (2E,6E)-Farnesol; (R)-5-Diphosphomevalonate; all-trans-Hexaprenyl diphosphate; cis-1,4-Polyisoprene; 2-trans,6-trans-Farnesal; all-trans-Nonaprenyl diphosphate; all-trans-Octaprenyl diphosphate; all-trans-Heptaprenyl diphosphate; Protein C-terminal S-farnesyl-L-cysteine; di-trans,poly-cis-Undecaprenyl diphosphate; Protein C-terminal S-farnesyl-L-cysteine methyl ester; Phytyl diphosphate; ditrans,polycis-Polyprenyl diphosphate; Polyprenol; 2-C-Methyl-D-erythritol 4-phosphate; 4-(Cytidine 5'-diphospho)-2-C-methyl-D-erythritol; 2-Phospho-4-(cytidine 5'-diphospho)-2-C-methyl-D-erythritol; 1-Deoxy-D-xylulose 5-phosphate; 2-C-Methyl-D-erythritol 2,4-cyclodiphosphate; 1-Hydroxy-2-methyl-2-butenyl 4-diphosphate; Isoprene; 2-cis,6-trans-Farnesyl diphosphate; all-trans-Decaprenyl diphosphate; trans,octacis-Decaprenyl diphosphate; Farnesylcysteine; 2-cis,6-cis-Farnesyl diphosphate; tritrans,heptacis-Undecaprenyl diphosphate; trans,polycis-Polyprenyl diphosphate; S-Farnesyl protein; trans,trans-Farnesyl phosphate; Isopentenyl phosphate; (R)-Mevalonate 3-phosphate; (R)-Mevalonate 3,5-bisphosphate; trans-Anhydromevalonate 5-phosphate

Related pathways
  Glycolysis / Gluconeogenesis; Ubiquinone and other terpenoid-quinone biosynthesis; Cysteine and methionine metabolism; Carotenoid biosynthesis; Sesquiterpenoid and triterpenoid biosynthesis
